EMBL GEMs Kordia algicida OT 1: Membrane Lipid Metabolism
Organism: Kordia algicida OT 1
43 reactions and 23 genes.
The model file names no subsystems; reactions are grouped by the subsystem or pathway that their identifiers have in BiGG, VMH, KEGG or MetaCyc, so a group may be only a fragment of its pathway.

reaction | equation | compartment | EC | gene rule | PMID
Acetyl-CoA C-acyltransferase (decanoyl-CoA) (r) | 3-Oxododecanoyl-CoA + CoA => Acetyl-CoA + Decanoyl-CoA (n-C10:0CoA) | cytosol | 2.3.1.9 | WP_040559261.1 | -
Acetyl-CoA C-acetyltransferase | 2 Acetyl-CoA <=> Acetoacetyl-CoA + CoA | cytosol | 2.3.1.9 | WP_007093027.1 or WP_007096637.1 or WP_040559261.1 | -
3-hydroxyacyl-CoA dehydrogenase (acetoacetyl-CoA) | Acetoacetyl-CoA + H+ + NADH <=> (S)-3-Hydroxybutanoyl-CoA + NAD+ | cytosol | 1.1.1.35 | WP_007093533.1 | -
3-hydroxyacyl-CoA dehydratase (3-hydroxybutanoyl-CoA) | (S)-3-Hydroxybutanoyl-CoA <=> Crotonoyl-CoA + H2O | cytosol | 4.2.1.55 | WP_007093439.1 or WP_007096143.1 | -
Acyl-CoA dehydrogenase (butanoyl-CoA) | Butanoyl-CoA + FAD <=> Crotonoyl-CoA + FADH2 | cytosol | 1.3.99.3 | WP_007096718.1 or WP_007097030.1 | -
Acetyl-CoA C-acyltransferase (butanoyl-CoA) (r) | Acetyl-CoA + Butanoyl-CoA <=> 3-Oxohexanoyl-CoA + CoA | cytosol | 2.3.1.9 | WP_040559261.1 | -
3-hydroxyacyl-CoA dehydrogenase (3-oxohexanoyl-CoA) | 3-Oxohexanoyl-CoA + H+ + NADH <=> (S)-3-Hydroxyhexanoyl-CoA + NAD+ | cytosol | 1.1.1.35 | WP_007092956.1 or WP_007093533.1 | -
3-hydroxyacyl-CoA dehydratase (3-hydroxyhexanoyl-CoA) | (S)-3-Hydroxyhexanoyl-CoA <=> H2O + Trans-Hex-2-enoyl-CoA | cytosol | 4.2.1.74 | WP_007093439.1 or WP_007096143.1 | -
Acyl-CoA dehydrogenase (hexanoyl-CoA) | FAD + Hexanoyl-CoA (n-C6:0CoA) <=> FADH2 + Trans-Hex-2-enoyl-CoA | cytosol | 1.3.99.3 | WP_007096718.1 or WP_007097030.1 | -
Acetyl-CoA C-acyltransferase (hexanoyl-CoA) (r) | Acetyl-CoA + Hexanoyl-CoA (n-C6:0CoA) <=> 3-Oxooctanoyl-CoA + CoA | cytosol | 2.3.1.9 | WP_040559261.1 | -
3-hydroxyacyl-CoA dehydrogenase (3-oxooctanoyl-CoA) | 3-Oxooctanoyl-CoA + H+ + NADH <=> (S)-3-Hydroxyoctanoyl-CoA + NAD+ | cytosol | 1.1.1.35 | WP_007092956.1 or WP_007093533.1 | -
3-hydroxyacyl-CoA dehydratase (3-hydroxyoctanoyl-CoA) | (S)-3-Hydroxyoctanoyl-CoA <=> H2O + Trans-Oct-2-enoyl-CoA | cytosol | 4.2.1.74 | WP_007093439.1 or WP_007096143.1 | -
Acyl-CoA dehydrogenase (octanoyl-CoA) | FAD + Octanoyl-CoA (n-C8:0CoA) <=> FADH2 + Trans-Oct-2-enoyl-CoA | cytosol | 1.3.99.3 | WP_007096718.1 | -
Acetyl-CoA C-acyltransferase (octanoyl-CoA) (r) | Acetyl-CoA + Octanoyl-CoA (n-C8:0CoA) <=> 3-Oxodecanoyl-CoA + CoA | cytosol | 2.3.1.9 | WP_040559261.1 | -
3-hydroxyacyl-CoA dehydrogenase (3-oxodecanoyl-CoA) | 3-Oxodecanoyl-CoA + H+ + NADH <=> (S)-3-Hydroxydecanoyl-CoA + NAD+ | cytosol | 1.1.1.35 | WP_007092956.1 or WP_007093533.1 | -
3-hydroxyacyl-CoA dehydratase (3-hydroxydecanoyl-CoA) | (S)-3-Hydroxydecanoyl-CoA <=> Trans-Dec-2-enoyl-CoA + H2O | cytosol | 4.2.1.74 | WP_007093439.1 or WP_007096143.1 | -
Acyl-CoA dehydrogenase (decanoyl-CoA) | Decanoyl-CoA (n-C10:0CoA) + FAD <=> Trans-Dec-2-enoyl-CoA + FADH2 | cytosol | 1.3.99.3 | WP_007096718.1 | -
Acetyl-CoA C-acyltransferase (dodecanoyl-CoA) (r) | Acetyl-CoA + Dodecanoyl-CoA (n-C12:0CoA) <=> 3-Oxotetradecanoyl-CoA + CoA | cytosol | 2.3.1.9 | WP_040559261.1 | -
3-hydroxyacyl-CoA dehydrogenase (3-oxotetradecanoyl-CoA) | 3-Oxotetradecanoyl-CoA + H+ + NADH <=> (S)-3-Hydroxytetradecanoyl-CoA + NAD+ | cytosol | 1.1.1.35 | WP_007092956.1 or WP_007093533.1 | -
3-hydroxyacyl-CoA dehydratase (3-hydroxytetradecanoyl-CoA) | (S)-3-Hydroxytetradecanoyl-CoA <=> H2O + Trans-Tetradec-2-enoyl-CoA | cytosol | 4.2.1.74 | WP_007093439.1 or WP_007096143.1 | -
Acyl-CoA dehydrogenase (tetradecanoyl-CoA) | FAD + Tetradecanoyl-CoA (n-C14:0CoA) <=> FADH2 + Trans-Tetradec-2-enoyl-CoA | cytosol | 1.3.99.3 | WP_007096718.1 | -
3-cis-2-trans-enoyl-CoA isomerase | Tetradecenoyl-CoA (n-C14:1CoA) <=> Trans-Tetradec-2-enoyl-CoA | cytosol | 5.3.3.8 | WP_007093439.1 or WP_007096143.1 | -
Acetyl-CoA C-acyltransferase (tetradecanoyl-CoA) (r) | Acetyl-CoA + Tetradecanoyl-CoA (n-C14:0CoA) <=> 3-Oxohexadecanoyl-CoA + CoA | cytosol | 2.3.1.9 | WP_040559261.1 | -
3-hydroxyacyl-CoA dehydrogenase (3-oxohexadecanoyl-CoA) | 3-Oxohexadecanoyl-CoA + H+ + NADH <=> (S)-3-Hydroxyhexadecanoyl-CoA + NAD+ | cytosol | 1.1.1.35 | WP_007092956.1 or WP_007093533.1 | -
3-hydroxyacyl-CoA dehydratase (3-hydroxyhexadecanoyl-CoA) | (S)-3-Hydroxyhexadecanoyl-CoA <=> H2O + Trans-Hexadec-2-enoyl-CoA | cytosol | 4.2.1.74 | WP_007093439.1 or WP_007096143.1 | -
Acyl-CoA dehydrogenase (hexadecanoyl-CoA) | FAD + Palmitoyl-CoA (n-C16:0CoA) <=> FADH2 + Trans-Hexadec-2-enoyl-CoA | cytosol | 1.3.99.3 | WP_007096718.1 | -
3-cis-2-trans-enoyl-CoA isomerase | Hexadecenoyl-CoA (n-C16:1CoA) <=> Trans-Hexadec-2-enoyl-CoA | cytosol | 5.3.3.8 | WP_007093439.1 or WP_007096143.1 | -
Acetyl-CoA acyltransferase (hexadecanoyl-CoA), (r) | 3-Oxooctadecanoyl-CoA + CoA <=> Acetyl-CoA + Palmitoyl-CoA (n-C16:0CoA) | cytosol | - | - | -
Acetyl-CoA carboxylase | Acetyl-CoA + ATP + Bicarbonate => ADP + H+ + Malonyl-CoA + Phosphate | cytosol | 6.4.1.2 | WP_007093943.1 and WP_007095831.1 and WP_007095832.1 and WP_007096859.1 | -
Malonyl-CoA-ACP transacylase | Acyl carrier protein + Malonyl-CoA <=> CoA + Malonyl-[acyl-carrier protein] | cytosol | 2.3.1.86 | WP_007093444.1 or WP_007095152.1 or (WP_002988156.1 and WP_007095152.1) | -
Beta-ketoacyl-ACP synthase | Acetyl-ACP + H+ + Malonyl-[acyl-carrier protein] => Acyl carrier protein + Acetoacetyl-ACP + CO2 | cytosol | 2.3.1.86 | WP_007093443.1 or WP_007095830.1 or WP_007095950.1 or (WP_007095950.1 and WP_007096760.1) | -
Acetyl-CoA ACP transacylase | Acyl carrier protein + Acetyl-CoA <=> Acetyl-ACP + CoA | cytosol | 2.3.1.86 | WP_007093443.1 or WP_007094758.1 or WP_007095830.1 or WP_007095950.1 or WP_007096760.1 or (WP_002988156.1 and WP_007094758.1) | -
Beta-ketoacyl-ACP synthase (2) | Acetyl-CoA + H+ + Malonyl-[acyl-carrier protein] => Acetoacetyl-ACP + CO2 + CoA | cytosol | 2.3.1.180 | WP_007094758.1 or WP_007095830.1 or WP_007095950.1 or (WP_007095950.1 and WP_007096760.1) | -
3-hydroxy-myristoyl-ACP synthesis | Dodecanoyl-ACP (n-C12:0ACP) + 2 H+ + Malonyl-[acyl-carrier protein] + NADPH => (R)-3-Hydroxytetradecanoyl-[acyl-carrier protein] + Acyl carrier protein + CO2 + NADP+ | cytosol | - | (WP_007093673.1 and WP_007095950.1) or (WP_007093416.1 and WP_007095950.1 and WP_007096760.1) or (WP_007093673.1 and WP_007095950.1 and WP_007096760.1) | -
Malonyl-ACP decarboxylase | H+ + Malonyl-[acyl-carrier protein] => Acetyl-ACP + CO2 | cytosol | 4.1.1.87 | WP_007095830.1 or WP_007095950.1 | -
Acyl-CoA dehydrogenase (dodecanoyl-CoA) | Dodecanoyl-CoA (n-C12:0CoA) + FAD => Trans-Dodec-2-enoyl-CoA + FADH2 | cytosol | 1.3.99.3 | WP_007096718.1 | -
3-hydroxyacyl-CoA dehydratase (3-hydroxydodecanoyl-CoA) | (S)-3-Hydroxydodecanoyl-CoA <=> Trans-Dodec-2-enoyl-CoA + H2O | cytosol | 4.2.1.74 | WP_007093439.1 or WP_007096143.1 | -
Acyl-CoA dehydrogenase (octadecanoyl-CoA) | FAD + Stearoyl-CoA (n-C18:0CoA) <=> FADH2 + Trans-Octadec-2-enoyl-CoA | cytosol | - | WP_007096718.1 | -
3-cis-2-trans-enoyl-CoA isomerase | Octadecenoyl-CoA (n-C18:1CoA) <=> Trans-Octadec-2-enoyl-CoA | cytosol | 5.3.3.8 | WP_007093439.1 or WP_007096143.1 | -
3-hydroxyacyl-CoA dehydratase (3-hydroxyoctadecanoyl-CoA) | (S)-3-Hydroxyoctadecanoyl-CoA <=> H2O + Trans-Octadec-2-enoyl-CoA | cytosol | 4.2.1.134 | WP_007093439.1 or WP_007096143.1 | -
3-hydroxyacyl-CoA dehydrogenase (3-oxododecanoyl-CoA) | 3-Oxododecanoyl-CoA + H+ + NADH <=> (S)-3-Hydroxydodecanoyl-CoA + NAD+ | cytosol | 1.1.1.35 | WP_007092956.1 or WP_007093533.1 | -
3-hydroxyacyl-CoA dehydrogenase (3-oxooctadecanoyl-CoA), peroxisomal | 3-Oxooctadecanoyl-CoA + H+ + NADH <=> (S)-3-Hydroxyoctadecanoyl-CoA + NAD+ | cytosol | 1.1.1.35 | WP_007093533.1 | -
3-hydroxyacyl-CoA dehydrogenase (3-oxooctadecanoyl-CoA) | (S)-3-Hydroxyoctadecanoyl-CoA + NAD+ => 3-Oxooctadecanoyl-CoA + H+ + NADH | cytosol | 1.1.1.35 | - | -